Organism: Shinella granuli. Proteins placed by automatic annotation (unreviewed entries).

Member: 3-deoxy-8-phosphooctulonate synthase (EC 2.5.1.55). Genes: kdsA (EV665_113175, A0A4R2CQJ0)
  D-arabinose 5-phosphate + phosphoenolpyruvate + H2O = 3-deoxy-alpha-D-manno-2-octulosonate-8-phosphate + phosphate [RHEA:14053]

Pathway: lipopolysaccharide biosynthesis (bacterial outer membrane biogenesis) in Shinella granuli.
